Dimethylallyl diphosphate biosynthesis in Cariama cristata

Class: Isoprenoid biosynthesis. Proteins placed by automatic annotation (unreviewed entries).

Sub-pathway: dimethylallyl diphosphate from isopentenyl diphosphate
Step 1 of 1: isopentenyl-diphosphate Delta-isomerase (EC 5.3.3.2). Genes: N322_07959 (A0A091M8A7)
  isopentenyl diphosphate = dimethylallyl diphosphate [RHEA:23284]
